MapMan bin: Chromatin organisation > post-translational histone modification > histone lysine methylation > class-I histone methyltransferase activities > PRC2 histone methylation complex > VRN/FIS/EMF core subcomplexes > catalytic component CLF/SWN/MEA
Species: Sorghum bicolor
Database: MapMan bin assignment (PLAZA 5.0)
Identifier: 12.3.3.2.1.1.4
Parent bin: Chromatin organisation > post-translational histone modification > histone lysine methylation > class-I histone methyltransferase activities > PRC2 histone methylation complex > VRN/FIS/EMF core subcomplexes

Genes assigned to this bin (2):
- LOC8070885 (histone-lysine N-methyltransferase EZ1)
- LOC8083989 (histone-lysine N-methyltransferase EZ3)
